# Fatty acid biosynthesis - Simiaoa sunii
KEGG pathway ssun00061
Organism: Simiaoa sunii (Prokaryotes > Bacteria > Clostridia > Simiaoa)
The steps and any description are KEGG's general ones. This genome's genes are matched to them by orthology.
Class: Metabolism > Lipid metabolism

[Fatty acid biosynthesis, elongation (module M00083, complete in this genome)]
1. Acetyl-[acyl-carrier protein] + Malonyl-[acyl-carrier protein] => Acetoacetyl-[acp]. Acetyl-[acyl-carrier protein] + Malonyl-[acyl-carrier protein] <=> Acetoacetyl-[acp] + CO2 + Acyl-carrier protein (R04355, EC 2.3.1.179). Catalysed by 3-oxoacyl-[acyl-carrier-protein] synthase II: fabF (H9Q77_15030).
2. Acetoacetyl-[acp] <=> (3R)-3-Hydroxybutanoyl-[acyl-carrier protein]. (3R)-3-Hydroxybutanoyl-[acyl-carrier protein] + NADP+ <=> Acetoacetyl-[acp] + NADPH + H+ (R04533, EC 1.1.1.100). Catalysed by 3-oxoacyl-[acyl-carrier protein] reductase: H9Q77_11655, fabG (H9Q77_15035).
3. (3R)-3-Hydroxybutanoyl-[acyl-carrier protein] <=> But-2-enoyl-[acyl-carrier protein]. (3R)-3-Hydroxybutanoyl-[acyl-carrier protein] <=> But-2-enoyl-[acyl-carrier protein] + H2O (R04428, EC 4.2.1.59). Catalysed by 3-hydroxyacyl-[acyl-carrier-protein] dehydratase: fabZ (H9Q77_15025).
4. But-2-enoyl-[acyl-carrier protein] <=> Butyryl-[acp]. Butyryl-[acp] + NAD+ <=> But-2-enoyl-[acyl-carrier protein] + NADH + H+ (R04429, EC 1.3.1.9). Catalysed by enoyl-[acyl-carrier protein] reductase II: fabK (H9Q77_15045).
5. Butyryl-[acp] + Malonyl-[acyl-carrier protein] => 3-Oxohexanoyl-[acp]. Butyryl-[acp] + Malonyl-[acyl-carrier protein] <=> 3-Oxohexanoyl-[acp] + CO2 + Acyl-carrier protein (R04952, EC 2.3.1.179). Catalysed by 3-oxoacyl-[acyl-carrier-protein] synthase II: fabF.
6. 3-Oxohexanoyl-[acp] <=> (3R)-3-Hydroxyhexanoyl-[acyl-carrier protein]. (3R)-3-Hydroxyhexanoyl-[acyl-carrier protein] + NADP+ <=> 3-Oxohexanoyl-[acp] + NADPH + H+ (R04953, EC 1.1.1.100). Catalysed by 3-oxoacyl-[acyl-carrier protein] reductase: H9Q77_11655, fabG.
7. (3R)-3-Hydroxyhexanoyl-[acyl-carrier protein] <=> trans-Hex-2-enoyl-[acp]. (3R)-3-Hydroxyhexanoyl-[acyl-carrier protein] <=> trans-Hex-2-enoyl-[acp] + H2O (R04954, EC 4.2.1.59). Catalysed by 3-hydroxyacyl-[acyl-carrier-protein] dehydratase: fabZ.
8. trans-Hex-2-enoyl-[acp] <=> Hexanoyl-[acp]. Hexanoyl-[acp] + NAD+ <=> trans-Hex-2-enoyl-[acp] + NADH + H+ (R04955, EC 1.3.1.9). Catalysed by enoyl-[acyl-carrier protein] reductase II: fabK.
9. Hexanoyl-[acp] + Malonyl-[acyl-carrier protein] => 3-Oxooctanoyl-[acp]. Hexanoyl-[acp] + Malonyl-[acyl-carrier protein] <=> 3-Oxooctanoyl-[acp] + CO2 + Acyl-carrier protein (R04957, EC 2.3.1.179). Catalysed by 3-oxoacyl-[acyl-carrier-protein] synthase II: fabF.
10. 3-Oxooctanoyl-[acp] <=> (3R)-3-Hydroxyoctanoyl-[acyl-carrier protein]. (3R)-3-Hydroxyoctanoyl-[acyl-carrier protein] + NADP+ <=> 3-Oxooctanoyl-[acp] + NADPH + H+ (R04536, EC 1.1.1.100). Catalysed by 3-oxoacyl-[acyl-carrier protein] reductase: H9Q77_11655, fabG.
11. (3R)-3-Hydroxyoctanoyl-[acyl-carrier protein] <=> trans-Oct-2-enoyl-[acp]. (3R)-3-Hydroxyoctanoyl-[acyl-carrier protein] <=> trans-Oct-2-enoyl-[acp] + H2O (R04537, EC 4.2.1.59). Catalysed by 3-hydroxyacyl-[acyl-carrier-protein] dehydratase: fabZ.
12. trans-Oct-2-enoyl-[acp] <=> Octanoyl-[acp]. Octanoyl-[acp] + NAD+ <=> trans-Oct-2-enoyl-[acp] + NADH + H+ (R04958, EC 1.3.1.9). Catalysed by enoyl-[acyl-carrier protein] reductase II: fabK.
13. Octanoyl-[acp] + Malonyl-[acyl-carrier protein] => 3-Oxodecanoyl-[acp]. Octanoyl-[acp] + Malonyl-[acyl-carrier protein] <=> 3-Oxodecanoyl-[acp] + CO2 + Acyl-carrier protein (R04960, EC 2.3.1.179). Catalysed by 3-oxoacyl-[acyl-carrier-protein] synthase II: fabF.
14. 3-Oxodecanoyl-[acp] <=> (3R)-3-Hydroxydecanoyl-[acyl-carrier protein]. (3R)-3-Hydroxydecanoyl-[acyl-carrier protein] + NADP+ <=> 3-Oxodecanoyl-[acp] + NADPH (R04534, EC 1.1.1.100). Catalysed by 3-oxoacyl-[acyl-carrier protein] reductase: H9Q77_11655, fabG.
15. (3R)-3-Hydroxydecanoyl-[acyl-carrier protein] <=> trans-Dec-2-enoyl-[acp]. (3R)-3-Hydroxydecanoyl-[acyl-carrier protein] <=> trans-Dec-2-enoyl-[acp] + H2O (R04535, EC 4.2.1.59). Catalysed by 3-hydroxyacyl-[acyl-carrier-protein] dehydratase: fabZ.
16. trans-Dec-2-enoyl-[acp] <=> Decanoyl-[acp]. Decanoyl-[acp] + NAD+ <=> trans-Dec-2-enoyl-[acp] + NADH + H+ (R04961, EC 1.3.1.9). Catalysed by enoyl-[acyl-carrier protein] reductase II: fabK.
17. Decanoyl-[acp] + Malonyl-[acyl-carrier protein] => 3-Oxododecanoyl-[acp]. Decanoyl-[acp] + Malonyl-[acyl-carrier protein] <=> 3-Oxododecanoyl-[acp] + CO2 + Acyl-carrier protein (R04963, EC 2.3.1.179). Catalysed by 3-oxoacyl-[acyl-carrier-protein] synthase II: fabF.
18. 3-Oxododecanoyl-[acp] <=> (3R)-3-Hydroxydodecanoyl-[acyl-carrier protein]. (3R)-3-Hydroxydodecanoyl-[acyl-carrier protein] + NADP+ <=> 3-Oxododecanoyl-[acp] + NADPH + H+ (R04964, EC 1.1.1.100). Catalysed by 3-oxoacyl-[acyl-carrier protein] reductase: H9Q77_11655, fabG.
19. (3R)-3-Hydroxydodecanoyl-[acyl-carrier protein] <=> trans-Dodec-2-enoyl-[acp]. (3R)-3-Hydroxydodecanoyl-[acyl-carrier protein] <=> trans-Dodec-2-enoyl-[acp] + H2O (R04965, EC 4.2.1.59). Catalysed by 3-hydroxyacyl-[acyl-carrier-protein] dehydratase: fabZ.
20. trans-Dodec-2-enoyl-[acp] <=> Dodecanoyl-[acyl-carrier protein]. Dodecanoyl-[acyl-carrier protein] + NAD+ <=> trans-Dodec-2-enoyl-[acp] + NADH + H+ (R04724, EC 1.3.1.9). Catalysed by enoyl-[acyl-carrier protein] reductase II: fabK.
21. Dodecanoyl-[acyl-carrier protein] + Malonyl-[acyl-carrier protein] => 3-Oxotetradecanoyl-[acp]. Dodecanoyl-[acyl-carrier protein] + Malonyl-[acyl-carrier protein] <=> 3-Oxotetradecanoyl-[acp] + CO2 + Acyl-carrier protein (R04726, EC 2.3.1.179). Catalysed by 3-oxoacyl-[acyl-carrier-protein] synthase II: fabF.
22. 3-Oxotetradecanoyl-[acp] <=> (3R)-3-Hydroxytetradecanoyl-[acyl-carrier protein]. (3R)-3-Hydroxytetradecanoyl-[acyl-carrier protein] + NADP+ <=> 3-Oxotetradecanoyl-[acp] + NADPH + H+ (R04566, EC 1.1.1.100). Catalysed by 3-oxoacyl-[acyl-carrier protein] reductase: H9Q77_11655, fabG.
23. (3R)-3-Hydroxytetradecanoyl-[acyl-carrier protein] <=> trans-Tetradec-2-enoyl-[acp]. (3R)-3-Hydroxytetradecanoyl-[acyl-carrier protein] <=> trans-Tetradec-2-enoyl-[acp] + H2O (R04568, EC 4.2.1.59). Catalysed by 3-hydroxyacyl-[acyl-carrier-protein] dehydratase: fabZ.
24. trans-Tetradec-2-enoyl-[acp] <=> Tetradecanoyl-[acp]. Tetradecanoyl-[acp] + NAD+ <=> trans-Tetradec-2-enoyl-[acp] + NADH + H+ (R04966, EC 1.3.1.9). Catalysed by enoyl-[acyl-carrier protein] reductase II: fabK.
25. Tetradecanoyl-[acp] + Malonyl-[acyl-carrier protein] => 3-Oxohexadecanoyl-[acp]. Tetradecanoyl-[acp] + Malonyl-[acyl-carrier protein] <=> 3-Oxohexadecanoyl-[acp] + CO2 + Acyl-carrier protein (R04968, EC 2.3.1.179). Catalysed by 3-oxoacyl-[acyl-carrier-protein] synthase II: fabF.
26. 3-Oxohexadecanoyl-[acp] <=> (3R)-3-Hydroxypalmitoyl-[acyl-carrier protein]. (3R)-3-Hydroxypalmitoyl-[acyl-carrier protein] + NADP+ <=> 3-Oxohexadecanoyl-[acp] + NADPH + H+ (R04543, EC 1.1.1.100). Catalysed by 3-oxoacyl-[acyl-carrier protein] reductase: H9Q77_11655, fabG.
27. (3R)-3-Hydroxypalmitoyl-[acyl-carrier protein] <=> trans-Hexadec-2-enoyl-[acp]. (3R)-3-Hydroxypalmitoyl-[acyl-carrier protein] <=> trans-Hexadec-2-enoyl-[acp] + H2O (R04544, EC 4.2.1.59). Catalysed by 3-hydroxyacyl-[acyl-carrier-protein] dehydratase: fabZ.
28. trans-Hexadec-2-enoyl-[acp] <=> Hexadecanoyl-[acp]. Hexadecanoyl-[acp] + NAD+ <=> trans-Hexadec-2-enoyl-[acp] + NADH + H+ (R04969, EC 1.3.1.9). Catalysed by enoyl-[acyl-carrier protein] reductase II: fabK.

[Fatty acid biosynthesis, initiation (module M00082, partly present)]
1. Acetyl-CoA <=> Malonyl-CoA. Reaction R00742. No gene is listed for this step.
2. Malonyl-CoA => Malonyl-[acyl-carrier protein]. Malonyl-CoA + Acyl-carrier protein <=> CoA + Malonyl-[acyl-carrier protein] (R01626, EC 2.3.1.39). Catalysed by [acyl-carrier-protein] S-malonyltransferase: fabD (H9Q77_15040).
3. From the substrate of step 1: Acetyl-CoA => Acetyl-[acyl-carrier protein]. Reaction R01624. No gene is listed for this step.
4. Acetyl-[acyl-carrier protein] + Malonyl-[acyl-carrier protein] => Acetoacetyl-[acp]. Reaction R04355 (fabF), as in step 1 of module M00083.
- Alternative to steps 3-4: Acetyl-CoA + Malonyl-[acyl-carrier protein] => Acetoacetyl-[acp]. Acetyl-CoA + Malonyl-[acyl-carrier protein] <=> Acetoacetyl-[acp] + CoA + CO2 (R10707, EC 2.3.1.180). Catalysed by 3-oxoacyl-[acyl-carrier-protein] synthase III: H9Q77_15010.

[Further reactions]
- Acyl-[acyl-carrier protein] + Malonyl-[acyl-carrier protein] => 3-Oxoacyl-[acyl-carrier protein]. Acyl-[acyl-carrier protein] + Malonyl-[acyl-carrier protein] <=> 3-Oxoacyl-[acyl-carrier protein] + CO2 + Acyl-carrier protein (R02768, EC 2.3.1.179). Catalysed by 3-oxoacyl-[acyl-carrier-protein] synthase II: fabF.
- 3-Oxoacyl-[acyl-carrier protein] <=> (3R)-3-Hydroxyacyl-[acyl-carrier protein]. (3R)-3-Hydroxyacyl-[acyl-carrier protein] + NADP+ <=> 3-Oxoacyl-[acyl-carrier protein] + NADPH + H+ (R02767, EC 1.1.1.100). Catalysed by 3-oxoacyl-[acyl-carrier protein] reductase: H9Q77_11655, fabG.
- (3R)-3-Hydroxyacyl-[acyl-carrier protein] <=> trans-2,3-Dehydroacyl-[acyl-carrier protein]. (3R)-3-Hydroxyacyl-[acyl-carrier protein] <=> trans-2,3-Dehydroacyl-[acyl-carrier protein] + H2O (R10208, EC 4.2.1.59). Catalysed by 3-hydroxyacyl-[acyl-carrier-protein] dehydratase: fabZ.
- trans-2,3-Dehydroacyl-[acyl-carrier protein] <=> Acyl-[acyl-carrier protein]. Acyl-[acyl-carrier protein] + NAD+ <=> trans-2,3-Dehydroacyl-[acyl-carrier protein] + NADH + H+ (R01403, EC 1.3.1.9). Catalysed by enoyl-[acyl-carrier protein] reductase II: fabK.
- Hexadecanoyl-[acp] + Malonyl-[acyl-carrier protein] => 3-Oxostearoyl-[acp]. Hexadecanoyl-[acp] + Malonyl-[acyl-carrier protein] <=> 3-Oxostearoyl-[acp] + Acyl-carrier protein + CO2 (R07762, EC 2.3.1.179). Catalysed by 3-oxoacyl-[acyl-carrier-protein] synthase II: fabF.
- 3-Oxostearoyl-[acp] <=> (3R)-3-Hydroxyoctadecanoyl-[acyl-carrier protein]. 3-Oxostearoyl-[acp] + NADPH + H+ <=> (3R)-3-Hydroxyoctadecanoyl-[acyl-carrier protein] + NADP+ (R07763, EC 1.1.1.100). Catalysed by 3-oxoacyl-[acyl-carrier protein] reductase: H9Q77_11655, fabG.
- (3R)-3-Hydroxyoctadecanoyl-[acyl-carrier protein] <=> (2E)-Octadecenoyl-[acp]. (3R)-3-Hydroxyoctadecanoyl-[acyl-carrier protein] <=> (2E)-Octadecenoyl-[acp] + H2O (R07764, EC 2.3.1.-, 4.2.1.-). Catalysed by 3-hydroxyacyl-[acyl-carrier-protein] dehydratase: fabZ.
- (2E)-Octadecenoyl-[acp] <=> Octadecanoyl-[acyl-carrier protein]. (2E)-Octadecenoyl-[acp] + NADH + H+ <=> Octadecanoyl-[acyl-carrier protein] + NAD+ (R07765, EC 1.3.1.9). Catalysed by enoyl-[acyl-carrier protein] reductase II: fabK.

[Other genes on the map]
- acpP (H9Q77_07140): acyl carrier protein [K02078]
- acpP (H9Q77_15050): acyl carrier protein [K02078]

[Modules complete in this genome]
- Fatty acid biosynthesis, elongation (M00083)
